beta-Lactam resistance - Candidatus Thioglobus sp. NP1
KEGG pathway thin01501
Organism: Candidatus Thioglobus sp. NP1 (Prokaryotes > Bacteria > other Gammaproteobacteria > Thioglobus)
Genes are placed on KEGG's reference pathway by orthology. The organism may not use every step.
Class: Human Diseases > Drug resistance: antimicrobial

The beta-lactam antibiotics are the most widely used group of antibiotics, which exert their effect by interfering with the structural crosslinking of peptidoglycans in bacterial cell walls. Over the past decades, a rapid increase in the number of beta-lactam-resistant clinical isolates is observed. Bacterial resistance to beta-lactam antibiotics can be achieved by any of the following strategies: producing inactivating enzymes called beta-lactamases, altering the beta-lactam targets of penicillin-binding proteins (PBPs), reducing transport of beta-lactams into the periplasmic space via changes in porins, and using the mechanisms for exclusion of beta-lactams by way of efflux pumps. Resistance may result from intrinsic properties of organisms, through gene mutations, and through plasmid- and transposon-specified genes.

[Interactions and regulation (reference wiring, genes placed by orthology)]
- beta-Lactam antibiotics inhibits mrdA and CRN91_07955 [ftsI].
- beta-Lactam antibiotics indirectly activates oppD group (oppD, CRN91_05055 [oppA], CRN91_05060 [oppB], CRN91_05065 [oppC], CRN91_05075 [oppF]).

[Genes]
- CRN91_05055: oligopeptide ABC transporter substrate-binding protein OppA [K15580]
- CRN91_05060: oligopeptide ABC transporter permease OppB [K15581]
- CRN91_05065: peptide ABC transporter permease [K15582]
- oppD (CRN91_05070): ABC transporter ATP-binding protein [K15583]
- CRN91_05075: oligopeptide ABC transporter ATP-binding protein OppF [K10823]
- mrdA (CRN91_07800): penicillin-binding protein 2 [K05515; EC 3.4.16.4]
- CRN91_07955: peptidoglycan glycosyltransferase [K03587; EC 3.4.16.4]
